A KEGG organism pathway
Organism: Punctularia strigosozonata (Eukaryotes > Fungi > Basidiomycetes > Agaricomycetes)
The steps and any description are KEGG's general ones. This genome's genes are matched to them by orthology.

Reaction sequence 1:
(1) 1-Phosphatidyl-D-myo-inositol => (GlcNAc)1 (Ino-P)1. UDP-N-acetyl-D-glucosamine + 1-Phosphatidyl-D-myo-inositol <=> UDP + G00143 (R05916, EC 2.4.1.198). Catalysed by phosphatidylinositol N-acetylglucosaminyltransferase subunit A: PUNSTDRAFT_102614; phosphatidylinositol N-acetylglucosaminyltransferase subunit C: PUNSTDRAFT_95012; phosphatidylinositol N-acetylglucosaminyltransferase subunit Q: PUNSTDRAFT_70205; phosphatidylinositol N-acetylglucosaminyltransferase subunit P: PUNSTDRAFT_69313.
(2) (GlcNAc)1 (Ino-P)1 => (GlcN)1 (Ino-P)1. G00143 + H2O <=> G00144 + Acetate (R05917, EC 3.5.1.89). Catalysed by N-acetylglucosaminylphosphatidylinositol deacetylase: PUNSTDRAFT_102951.
(3) (GlcN)1 (Ino-P)1 => (GlcN)1 (Ino(acyl)-P)1. G00144 + Palmitoyl-CoA <=> G00145 + CoA (R05918, EC 2.3.-.-). Catalysed by glucosaminylphosphatidylinositol acyltransferase: PUNSTDRAFT_49357.
(4) (GlcN)1 (Ino(acyl)-P)1 => (GlcN)1 (Ino(acyl)-P)1 (Man)1. Dolichyl phosphate D-mannose + G00145 <=> Dolichyl phosphate + G00146 (R05919, EC 2.4.1.-). Catalysed by GPI mannosyltransferase 1 subunit M: PUNSTDRAFT_121408; GPI mannosyltransferase 1 subunit X: PUNSTDRAFT_69992.
(5) (GlcN)1 (Ino(acyl)-P)1 (Man)1 <=> (GlcN)1 (Ino(acyl)-P)1 (Man)2. G00146 + Dolichyl phosphate D-mannose <=> G13128 + Dolichyl phosphate (R12350, EC 2.4.1.-). Catalysed by GPI mannosyltransferase 2: PUNSTDRAFT_63091.
(6) (GlcN)1 (Ino(acyl)-P)1 (Man)2 <=> (GlcN)1 (Ino(acyl)-P)1 (Man)2 (EtN)1 (P)1. G13128 + Phosphatidylethanolamine <=> G00148 + 1,2-Diacyl-sn-glycerol (R12351, EC 2.7.-.-). Catalysed by GPI ethanolamine phosphate transferase 1: PUNSTDRAFT_122209.
(7) (GlcN)1 (Ino(acyl)-P)1 (Man)2 (EtN)1 (P)1 => (GlcN)1 (Ino(acyl)-P)1 (Man)3 (EtN)1 (P)1. Dolichyl phosphate D-mannose + G00148 <=> Dolichyl phosphate + G00149 (R05922, EC 2.4.1.-). Catalysed by GPI mannosyltransferase 3: PUNSTDRAFT_104704.
(8) (GlcN)1 (Ino(acyl)-P)1 (Man)3 (EtN)1 (P)1 => (GlcN)1 (Ino(acyl)-P)1 (Man)3 (EtN)2 (P)2. Phosphatidylethanolamine + G00149 <=> 1,2-Diacyl-sn-glycerol + G13044 (R08107, EC 2.7.-.-). Catalysed by GPI ethanolamine phosphate transferase 2/3 subunit F: PUNSTDRAFT_118096; GPI ethanolamine phosphate transferase 3 subunit O: PUNSTDRAFT_136386.
(9) (GlcN)1 (Ino(acyl)-P)1 (Man)3 (EtN)2 (P)2 => (GlcN)1 (Ino(acyl)-P)1 (Man)3 (EtN)3 (P)3. Phosphatidylethanolamine + G13044 <=> 1,2-Diacyl-sn-glycerol + G13152 (R12702, EC 2.7.-.-). Catalysed by GPI ethanolamine phosphate transferase 2/3 subunit F: PUNSTDRAFT_118096.

Reaction sequence 2 (genes listed for only part of it):
(1) C22970 => C22971. C22970 + H2O <=> C22971 + Hexadecanoic acid (R13398, EC 3.-.-.-). Catalysed by GPI inositol-deacylase: PUNSTDRAFT_119660.
(2) C22971 => C22963. C22971 + H2O <=> C22963 + Ethanolamine phosphate (R13399, EC 3.1.-.-). Catalysed by ethanolamine phosphate phosphodiesterase: PUNSTDRAFT_63354, PUNSTDRAFT_83122.
(3) C22963 => C22964. C22963 + H2O <=> C22964 + Unsaturated fatty acid (R13394, EC 3.1.1.-). Catalysed by post-GPI attachment to proteins factor 3: PUNSTDRAFT_121120.
(4) C22964 => C22965. Reaction R13396. No gene is listed for this step.

Further reactions:
- (GlcN)1 (Ino(acyl)-P)1 (Man)4 (EtN)1 (P)1 + Phosphatidylethanolamine => (GlcN)1 (Ino(acyl)-P)1 (Man)4 (EtN)2 (P)2. Phosphatidylethanolamine + G00140 <=> 1,2-Diacyl-sn-glycerol + G00141 (R05923, EC 2.7.-.-). Catalysed by GPI ethanolamine phosphate transferase 2/3 subunit F: PUNSTDRAFT_118096; GPI ethanolamine phosphate transferase 3 subunit O: PUNSTDRAFT_136386.
- (GlcN)1 (Ino(acyl)-P)1 (Man)4 (EtN)2 (P)2 + Phosphatidylethanolamine => (GlcN)1 (Ino(acyl)-P)1 (Man)4 (EtN)3 (P)3. Phosphatidylethanolamine + G00141 <=> 1,2-Diacyl-sn-glycerol + G00151 (R05924, EC 2.7.-.-). Catalysed by GPI ethanolamine phosphate transferase 2/3 subunit F: PUNSTDRAFT_118096.
- C22972 => Hexadecanoic acid + C22966. C22972 + H2O <=> C22966 + Hexadecanoic acid (R12687, EC 3.-.-.-). Catalysed by GPI inositol-deacylase: PUNSTDRAFT_119660.

Other genes on the map:
- PUNSTDRAFT_121427: Gaa1-domain-containing protein [K05289]
- PUNSTDRAFT_55922: hypothetical protein [K05290]
- PUNSTDRAFT_103264: hypothetical protein [K05291]
- PUNSTDRAFT_26941: GPI transamidase component GPI16 [K05292]
- PUNSTDRAFT_98650: cell division cycle protein 91 [K05293]

Name of this pathway: Glycosylphosphatidylinositol (GPI)-anchor biosynthesis - Punctularia strigosozonata
KEGG pathway psq00563
Class: Metabolism > Glycan biosynthesis and metabolism
